# DNA damage response > base excision repair (BER) > DNA ligase (LIG1)

Organism: Marchantia polymorpha
Source: MapMan bin assignment (PLAZA 5.0)

Genes assigned to this bin (1):
- Mapoly0033s0129

Identifier: 14.5.5
Parent bin: DNA damage response > base excision repair (BER)
